XMP biosynthesis via de novo pathway in Pseudoteredinibacter isoporae

Class: Purine metabolism. Proteins placed by automatic annotation (unreviewed entries).

Sub-pathway: XMP from IMP
Step 1 of 1: IMP dehydrogenase (EC 1.1.1.205). Genes: guaB (HNR48_003439, A0A7X0JVQ1)
  IMP + NAD(+) + H2O = XMP + NADH + H(+) [RHEA:11708]
